MapMan bin: Chromatin organisation > nucleosome remodeling > other chromatin remodeling activities > SSO1653-like group > chromatin remodeling factor (SHPRH)
Species: Lolium perenne
Database: MapMan bin assignment (PLAZA 5.0)
Identifier: 12.4.8.2.1
Parent bin: Chromatin organisation > nucleosome remodeling > other chromatin remodeling activities > SSO1653-like group

Genes assigned to this bin (2):
- V3.Lp_chr2_0G3156
- V3.Lp_chr3_0G24338
